Clusters of the STRING functional association network
Organism: Aeromonas hydrophila subsp. hydrophila ATCC 7966
Each line gives the genes, then the name.

AHA_RS12480, AHA_RS13115, AHA_RS14110, AHA_RS14115, thiL, rsgA -> Thiamine metabolism
gppA, ppk2, AHA_RS11315, ppk, ppx -> Ppx/GppA phosphatase, and Phosphate transporter
AHA_RS13390, AHA_RS14185, AHA_RS14190, AHA_RS14195, AHA_RS14200, AHA_RS18225, AHA_RS18715, AHA_RS18720, pbpG, AHA_RS19150, AHA_RS20475, AHA_RS20480 -> Mixed, incl. Transporter associated domain, and Cellulose binding
AHA_RS13390, AHA_RS18225, AHA_RS19150, AHA_RS20475, AHA_RS20480 -> Cellulose binding, and Integral membrane protein TerC family
AHA_RS00520, AHA_RS01150, AHA_RS01695, AHA_RS02325, AHA_RS02590, AHA_RS03185, AHA_0728, AHA_RS05525, AHA_RS05830, cadC, AHA_RS06565, AHA_RS06845, AHA_RS07935, maoP, eco, AHA_RS08350, AHA_RS08355, AHA_RS08360, AHA_RS08365, AHA_RS08370, rrtA, AHA_RS09660, AHA_RS09955, AHA_1991, AHA_RS10765, AHA_RS11170, AHA_RS11205, AHA_RS11655, AHA_RS11660, AHA_RS12180, AHA_RS12885, AHA_RS12995, AHA_RS13110, AHA_RS13160, AHA_RS13540, AHA_RS13710, AHA_RS14080, AHA_RS14090, AHA_RS14870, AHA_RS15240, AHA_RS16130, AHA_RS16255, AHA_RS16260, AHA_RS16265, AHA_RS17550, AHA_RS17570, AHA_RS17790, AHA_RS18450, AHA_RS18475, AHA_RS19155, AHA_RS19360, AHA_RS19410, AHA_RS20115, AHA_RS20160, AHA_RS21350, AHA_RS21355, AHA_RS21360, AHA_RS21365 -> Mixed, incl. Extracellular region, and Lipopolysaccharide metabolic process
AHA_RS00520, AHA_RS01150, AHA_RS01695, AHA_RS02325, AHA_RS02590, AHA_RS03185, AHA_0728, AHA_RS05525, AHA_RS05830, cadC, AHA_RS06565, AHA_RS07935, maoP, eco, AHA_RS08350, AHA_RS08355, AHA_RS08360, AHA_RS08365, AHA_RS08370, rrtA, AHA_RS09660, AHA_RS09955, AHA_1991, AHA_RS10765, AHA_RS11170, AHA_RS11205, AHA_RS11655, AHA_RS11660, AHA_RS12180, AHA_RS12885, AHA_RS12995, AHA_RS13110, AHA_RS13160, AHA_RS13540, AHA_RS13710, AHA_RS14080, AHA_RS14090, AHA_RS14870, AHA_RS15240, AHA_RS16130, AHA_RS16265, AHA_RS17550, AHA_RS17570, AHA_RS17790, AHA_RS18450, AHA_RS18475, AHA_RS19155, AHA_RS19360, AHA_RS19410, AHA_RS20115, AHA_RS20160 -> Mixed, incl. Extracellular region, and Outer membrane
AHA_RS00520, AHA_RS01150, AHA_RS01695, AHA_RS02325, AHA_RS02590, AHA_RS03185, AHA_0728, AHA_RS05525, AHA_RS05830, cadC, AHA_RS06565, AHA_RS07935, rrtA, AHA_RS09660, AHA_RS09955, AHA_1991, AHA_RS10765, AHA_RS11170, AHA_RS11205, AHA_RS11655, AHA_RS11660, AHA_RS12180, AHA_RS12885, AHA_RS12995, AHA_RS13110, AHA_RS13540, AHA_RS13710, AHA_RS14080, AHA_RS14090, AHA_RS14870, AHA_RS15240, AHA_RS16130, AHA_RS16265, AHA_RS17550, AHA_RS17570, AHA_RS17790, AHA_RS18450, AHA_RS18475, AHA_RS19155, AHA_RS19410, AHA_RS20115, AHA_RS20160 -> Mostly uncharacterized, incl. Gram-negative porin, and Tetratricopeptide repeats
AHA_RS00520, AHA_RS01150, AHA_RS01695, AHA_RS02325, AHA_RS02590, AHA_RS03185, AHA_0728, AHA_RS05525, AHA_RS05830, cadC, AHA_RS06565, AHA_RS07935, rrtA, AHA_RS09660, AHA_RS09955, AHA_1991, AHA_RS10765, AHA_RS11205, AHA_RS11655, AHA_RS11660, AHA_RS12995, AHA_RS13110, AHA_RS13540, AHA_RS13710, AHA_RS14870, AHA_RS15240, AHA_RS16130, AHA_RS16265, AHA_RS17550, AHA_RS17570, AHA_RS17790, AHA_RS18450, AHA_RS18475, AHA_RS19155, AHA_RS19410, AHA_RS20115 -> Mostly uncharacterized, incl. Tetratricopeptide repeats, and Peptidoglycan binding
AHA_RS00520, AHA_RS01150, AHA_RS01695, AHA_RS02325, AHA_RS02590, AHA_RS03185, AHA_RS05525, AHA_RS05830, cadC, AHA_RS06565, AHA_RS07935, rrtA, AHA_RS09660, AHA_RS09955, AHA_1991, AHA_RS10765, AHA_RS11205, AHA_RS11655, AHA_RS11660, AHA_RS12995, AHA_RS13110, AHA_RS13540, AHA_RS13710, AHA_RS14870, AHA_RS16130, AHA_RS16265, AHA_RS17550, AHA_RS17570, AHA_RS18450, AHA_RS19410, AHA_RS20115 -> Mostly uncharacterized, incl. Peptidoglycan binding, and Porin activity
AHA_RS01150, AHA_RS01695, AHA_RS02325, AHA_RS02590, AHA_RS05525, AHA_RS05830, cadC, AHA_RS06565, AHA_RS07935, AHA_RS09660, AHA_RS09955, AHA_1991, AHA_RS10765, AHA_RS11205, AHA_RS12995, AHA_RS13540, AHA_RS13710, AHA_RS16130, AHA_RS16265, AHA_RS17550, AHA_RS17570, AHA_RS19410, AHA_RS20115 -> Mostly uncharacterized, incl. Peptidoglycan binding, and YgfB-like
AHA_RS01150, AHA_RS01695, AHA_RS02325, AHA_RS05525, AHA_RS05830, AHA_RS09660, AHA_RS09955, AHA_RS10765, AHA_RS11205, AHA_RS12995, AHA_RS13540, AHA_RS13710, AHA_RS16130, AHA_RS16265, AHA_RS19410, AHA_RS20115 -> Mostly uncharacterized, incl. Peptidoglycan binding, and YgfB-like
aspS, serS, pheT, pheS, thrS, valS -> Class I and II aminoacyl-tRNA synthetase, tRNA-binding arm, and B3/4 domain
AHA_RS01695, AHA_RS09660, AHA_RS09955, AHA_RS10765, AHA_RS11205, AHA_RS12995, AHA_RS13540, AHA_RS13710, AHA_RS16130, AHA_RS16265, AHA_RS19410 -> Mixed, incl. Peptidoglycan binding, and YgfB-like
AHA_RS09660, AHA_RS10765, AHA_RS11205, AHA_RS13540, AHA_RS13710, AHA_RS19410 -> Mixed, incl. YgfB-like, and Ion channel
AHA_RS00520, rrtA, AHA_RS11655, AHA_RS11660, AHA_RS13110, AHA_RS18450 -> Mixed, incl. Rhomboid family, and Porin activity
AHA_RS11170, AHA_RS12885, AHA_RS14080, AHA_RS14090, AHA_RS20160 -> Mixed, incl. Porin, Gram-negative type, and Zinc finger, DksA/TraR C4-type
AHA_RS08350, AHA_RS08355, AHA_RS08360, AHA_RS08365, AHA_RS08370 -> Protein of unknown function DUF1566, and P domain
AHA_RS02295, AHA_RS02300, AHA_RS02305, AHA_RS02310, AHA_RS02315, AHA_RS02320 -> Mixed, incl. Acyltransferase family, and ABC transporter substrate binding protein
AHA_RS12850, AHA_RS12855, AHA_RS12860, AHA_RS12865, AHA_RS12875 -> Mixed, incl. Amine oxidase, and Iron ion transmembrane transporter activity
AHA_RS13860, feoB, AHA_RS13870, AHA_RS13880, AHA_RS13885, AHA_RS13890, AHA_RS13895 -> Mixed, incl. Transcriptional repressor, C-terminal, and Iron ion transmembrane transporter activity
AHA_RS01775, mshI, mshI1, mshJ, mshL, mshM, mshN, mshE, mshG, mshB, mshC, mshD, mshO, gspC, gspD, gspE, gspF, gspG, gspH, gspI, gspJ, gspK, gspL, gspM, gspN, AHA_RS03320, AHA_RS04425, AHA_RS04430, AHA_RS05495, AHA_RS05500, AHA_RS05505, AHA_RS06990, AHA_RS07005, AHA_RS07910, AHA_RS08575, AHA_RS09045, AHA_RS09050, AHA_RS09060, AHA_RS09075, AHA_RS11045, AHA_RS13345, AHA_RS13350, AHA_RS14945, AHA_RS14950, AHA_RS14955, AHA_RS16340, AHA_RS16990, AHA_RS16995, AHA_RS17985, AHA_RS18590, AHA_3683, tppF, AHA_RS19250, AHA_RS21155, AHA_RS21205 -> Mixed, incl. Protein transport across the cell outer membrane, and cyclic-di-GMP binding
AHA_RS01775, AHA_RS03320, AHA_RS04425, AHA_RS04430, AHA_RS05495, AHA_RS05500, AHA_RS05505, AHA_RS06990, AHA_RS07005, AHA_RS07910, AHA_RS08575, AHA_RS09045, AHA_RS09050, AHA_RS09060, AHA_RS09075, AHA_RS13345, AHA_RS13350, AHA_RS14945, AHA_RS14950, AHA_RS14955, AHA_RS16340, AHA_RS16990, AHA_RS16995, AHA_RS17985, AHA_RS18590, AHA_3683, AHA_RS19250, AHA_RS21155, AHA_RS21205 -> Mostly uncharacterized, incl. cyclic-di-GMP binding, and Ion channel
AHA_RS01775, AHA_RS03320, AHA_RS04425, AHA_RS04430, AHA_RS05495, AHA_RS05500, AHA_RS05505, AHA_RS06990, AHA_RS07005, AHA_RS07910, AHA_RS08575, AHA_RS09045, AHA_RS09050, AHA_RS09060, AHA_RS09075, AHA_RS16340, AHA_RS16990, AHA_RS16995, AHA_RS17985, AHA_RS18590, AHA_3683, AHA_RS19250, AHA_RS21155, AHA_RS21205 -> Mostly uncharacterized, incl. cyclic-di-GMP binding, and Beta-lactamase activity
AHA_RS03320, AHA_RS04425, AHA_RS04430, AHA_RS05495, AHA_RS05500, AHA_RS05505, AHA_RS07910, AHA_RS08575, AHA_RS09060, AHA_RS09075, AHA_RS16340, AHA_RS17985, AHA_3683 -> Mixed, incl. cyclic-di-GMP binding, and Beta-lactamase activity
AHA_RS03320, AHA_RS09060, AHA_RS09075, AHA_RS17985, AHA_3683 -> Mixed, incl. Beta-lactamase activity, and cyclic-di-GMP binding
rhlB, dbpA, rnr, AHA_RS03745, rpsA, rnd, hrpA, rne, rsmF, rhlE, AHA_RS12160, ylqF, pnp, rrmJ, AHA_RS17450, hrpB, srmB, tmcA, cspE, rph -> DEAD/DEAH box helicase domain, and S1 domain
rhlB, rnr, AHA_RS03745, rpsA, rnd, hrpA, rne, rhlE, pnp, AHA_RS17450, hrpB, tmcA, cspE, rph -> S1 domain, and DEAD/DEAH box helicase domain
AHA_RS06990, AHA_RS07005, AHA_RS09045, AHA_RS09050, AHA_RS18590 -> Mixed, incl. Cellulose biosynthesis protein BcsQ, and PilZ domain
rnr, rpsA, rnd, hrpA, tmcA, rph -> Exoribonuclease activity, and Helicase-associated domain
mshI, mshI1, mshJ, mshL, mshM, mshN, mshE, mshG, mshB, mshC, mshD, mshO, gspC, gspD, gspE, gspF, gspG, gspH, gspI, gspJ, gspK, gspL, gspM, gspN, tppF -> Protein transport across the cell outer membrane, and GspF/PilC family
mshI, mshI1, mshJ, mshL, mshN, mshE, mshG, mshB, mshC, mshD, mshO, tppF -> Mixed, incl. Protein transport across the cell outer membrane, and Tetratricopeptide repeat
mshI, mshI1, mshJ, mshL, tppF -> Secretin/TonB, short N-terminal domain, and Protein transport across the cell outer membrane
gspC, gspD, gspE, gspF, gspG, gspH, gspI, gspJ, gspK, gspL, gspM, gspN -> Type II protein secretion system complex, and T2SS_GspF/T4SS_PilC conserved site
gspC, gspD, gspE, gspF, gspG -> Mixed, incl. NolW-like, and T2SS_GspF/T4SS_PilC conserved site
AHA_RS02245, lpoB, AHA_RS13125, AHA_RS13130, hinT -> Penicillin-binding protein activator LpoB, and HIT-like domain
AHA_RS01500, AHA_RS05040, AHA_RS05055, AHA_RS10865, AHA_RS10870, AHA_RS10875, AHA_RS10880, AHA_RS10885, AHA_RS10895, AHA_RS10900, AHA_RS14095, AHA_RS14510, alaS -> Mixed, incl. Von Willebrand factor, type A, and Sigma factor activity
AHA_RS10865, AHA_RS10870, AHA_RS10875, AHA_RS10880, AHA_RS10885 -> Von Willebrand factor, type A, and RNA polymerase sigma factor 70, region 4 type 2
AHA_RS01500, AHA_RS05040, AHA_RS05055, AHA_RS14095, AHA_RS14510, alaS -> Mixed, incl. DHHA1 domain, and SNF2, N-terminal
AHA_RS03075, AHA_RS03190, AHA_RS03195, AHA_RS03570, AHA_RS05695, AHA_RS06105, AHA_RS06110, AHA_RS06115, AHA_RS07400, AHA_RS09860, AHA_RS09865, AHA_RS12220, AHA_RS13210, AHA_RS13215, AHA_RS19450 -> Mostly uncharacterized, incl. alanyl-tRNA aminoacylation, and MarC family integral membrane protein
AHA_RS03075, AHA_RS03190, AHA_RS03195, AHA_RS03570, AHA_RS05695, AHA_RS07400, AHA_RS09860, AHA_RS09865, AHA_RS12220, AHA_RS19450 -> Mixed, incl. alanyl-tRNA aminoacylation, and Neurolysin/Thimet oligopeptidase, domain 2
